Organism: Homo sapiens

Predicted complexes listed under this subunit:
1. [this subunit], CYP26B1 [hu.MAP3]
2. FAM47A, LAIR1, [this subunit] [hu.MAP3]

Subunit: ABCC2